# Pyruvate metabolism - Porifericola rhodea
KEGG pathway prho00620
Organism: Porifericola rhodea (Prokaryotes > Bacteria > Bacteroidota > Porifericola)
The steps and any description are KEGG's general ones. This genome's genes are matched to them by orthology.
Class: Metabolism > Carbohydrate metabolism

Pyruvate oxidation, pyruvate => acetyl-CoA (module M00307, complete in this genome)
1) Pyruvate + Thiamin diphosphate => 2-(alpha-Hydroxyethyl)thiamine diphosphate. Pyruvate + Thiamin diphosphate <=> 2-(alpha-Hydroxyethyl)thiamine diphosphate + CO2 (R00014, EC 1.2.4.1). Catalysed by pyruvate dehydrogenase E1 component subunit alpha: pdhA (PZB74_04625); pyruvate dehydrogenase E1 component subunit beta: PZB74_22490; pyruvate dehydrogenase E1 component: aceE (PZB74_19065).
2) 2-(alpha-Hydroxyethyl)thiamine diphosphate + Enzyme N6-(lipoyl)lysine <=> [Dihydrolipoyllysine-residue acetyltransferase] S-acetyldihydrolipoyllysine + Thiamin diphosphate (R03270, EC 1.2.4.1). Catalysed by pyruvate dehydrogenase E1 component subunit alpha: pdhA; pyruvate dehydrogenase E1 component subunit beta: PZB74_22490; pyruvate dehydrogenase E1 component: aceE.
3) [Dihydrolipoyllysine-residue acetyltransferase] S-acetyldihydrolipoyllysine <=> Acetyl-CoA + Enzyme N6-(dihydrolipoyl)lysine. Acetyl-CoA + Enzyme N6-(dihydrolipoyl)lysine <=> CoA + [Dihydrolipoyllysine-residue acetyltransferase] S-acetyldihydrolipoyllysine (R02569, EC 2.3.1.12). Catalysed by pyruvate dehydrogenase E2 component (dihydrolipoyllysine-residue acetyltransferase): PZB74_16145, PZB74_19070.
Alternative to steps 1-3: Pyruvate => Acetyl-CoA. Pyruvate + CoA + NAD+ <=> Acetyl-CoA + CO2 + NADH + H+ (R00209, EC 1.2.1.104). Catalysed by pyruvate dehydrogenase E1 component subunit alpha: pdhA; pyruvate dehydrogenase E1 component subunit beta: PZB74_22490; pyruvate dehydrogenase E1 component: aceE; dihydrolipoyl dehydrogenase: lpdA (PZB74_06010), lpdA (PZB74_07415), lpdA (PZB74_19075); pyruvate dehydrogenase E2 component (dihydrolipoyllysine-residue acetyltransferase): PZB74_16145, PZB74_19070. Alternatively: 2 Reduced ferredoxin + Acetyl-CoA + CO2 + 2 H+ <=> 2 Oxidized ferredoxin + Pyruvate + CoA (R01196, EC 1.2.7.11). Catalysed by 2-oxoglutarate/2-oxoacid ferredoxin oxidoreductase subunit alpha: PZB74_08095; 2-oxoglutarate/2-oxoacid ferredoxin oxidoreductase subunit beta: PZB74_08090.
4) Enzyme N6-(dihydrolipoyl)lysine <=> Enzyme N6-(lipoyl)lysine. Enzyme N6-(dihydrolipoyl)lysine + NAD+ <=> Enzyme N6-(lipoyl)lysine + NADH + H+ (R07618, EC 1.8.1.4). Catalysed by dihydrolipoyl dehydrogenase: lpdA.

Phosphate acetyltransferase-acetate kinase pathway, acetyl-CoA => acetate (module M00579, complete in this genome)
1) Acetyl-CoA <=> Acetyl phosphate. Acetyl-CoA + Orthophosphate <=> CoA + Acetyl phosphate (R00230, EC 2.3.1.8). Catalysed by phosphate acetyltransferase: pta (PZB74_19625).
2) Acetyl phosphate <=> Acetate. ATP + Acetate <=> ADP + Acetyl phosphate (R00315, EC 2.7.2.1). Catalysed by acetate kinase: PZB74_19565.

CAM (Crassulacean acid metabolism), dark (module M00168, complete in this genome)
1) Phosphoenolpyruvate + CO2 => Oxaloacetate. Orthophosphate + Oxaloacetate <=> H2O + Phosphoenolpyruvate + CO2 (R00345, EC 4.1.1.31). Catalysed by phosphoenolpyruvate carboxylase: PZB74_06385.
2) Oxaloacetate <=> (S)-Malate. (S)-Malate + NAD+ <=> Oxaloacetate + NADH + H+ (R00342, EC 1.1.1.37). Catalysed by malate dehydrogenase: mdh (PZB74_01185).

Further reactions
(S)-Malate <=> Pyruvate + CO2. (S)-Malate + NADP+ <=> Pyruvate + CO2 + NADPH + H+ (R00216, EC 1.1.1.40). Catalysed by malate dehydrogenase (oxaloacetate-decarboxylating)(NADP+): PZB74_02785.
Phosphoenolpyruvate => Pyruvate. ATP + Pyruvate <=> ADP + Phosphoenolpyruvate (R00200, EC 2.7.1.40). Catalysed by pyruvate kinase: pyk (PZB74_15815).
Acetyl phosphate => Acetate. Acetyl phosphate + H2O <=> Acetate + Orthophosphate (R00317, EC 3.6.1.7). Catalysed by acylphosphatase: PZB74_07085.
Acetate <=> Acetyl adenylate. ATP + Acetate <=> Diphosphate + Acetyl adenylate (R00316, EC 6.2.1.1). Catalysed by acetyl-CoA synthetase: PZB74_16520, acs (PZB74_21680).
Acetyl adenylate <=> Acetyl-CoA. Acetyl adenylate + CoA <=> AMP + Acetyl-CoA (R00236, EC 6.2.1.1). Catalysed by acetyl-CoA synthetase: PZB74_16520, acs.
Acetyl-CoA => Acetoacetyl-CoA. 2 Acetyl-CoA <=> CoA + Acetoacetyl-CoA (R00238, EC 2.3.1.9). Catalysed by acetyl-CoA C-acetyltransferase: PZB74_04055.
Pyruvate => Oxaloacetate. ATP + Pyruvate + HCO3- <=> ADP + Orthophosphate + Oxaloacetate (R00344, EC 6.4.1.1). Catalysed by pyruvate carboxylase: PZB74_14990.
Acetyl-CoA => Malonyl-CoA. ATP + Acetyl-CoA + HCO3- <=> ADP + Orthophosphate + Malonyl-CoA (R00742, EC 6.4.1.2). Catalysed by acetyl-CoA carboxylase, biotin carboxylase subunit: accC (PZB74_03575), accC (PZB74_06190); acetyl-CoA carboxylase carboxyl transferase subunit alpha: PZB74_20535; acetyl-CoA carboxylase carboxyl transferase subunit beta: accD (PZB74_02930); acetyl-CoA carboxylase biotin carboxyl carrier protein: accB (PZB74_06195); acetyl-CoA/propionyl-CoA/long-chain acyl-CoA carboxylase, biotin carboxylase, biotin carboxyl carrier protein: PZB74_16375.
Acetyl-CoA => alpha-Isopropylmalate. alpha-Isopropylmalate + CoA <=> Acetyl-CoA + 3-Methyl-2-oxobutanoic acid + H2O (R01213, EC 2.3.3.13). Catalysed by 2-isopropylmalate synthase: PZB74_19400.
(R)-Lactate <=> Pyruvate. (R)-Lactate + NAD+ <=> Pyruvate + NADH + H+ (R00704, EC 1.1.1.28). Catalysed by D-lactate dehydrogenase: PZB74_11550.
Oxaloacetate <=> Phosphoenolpyruvate. ATP + Oxaloacetate <=> ADP + Phosphoenolpyruvate + CO2 (R00341, EC 4.1.1.49). Catalysed by phosphoenolpyruvate carboxykinase (ATP): pckA (PZB74_05665).
Phosphoenolpyruvate => Pyruvate. Nucleoside triphosphate + Pyruvate <=> NDP + Phosphoenolpyruvate (R02320, EC 2.7.1.40). Catalysed by pyruvate kinase: pyk.
(S)-Malate <=> Fumarate. (S)-Malate <=> Fumarate + H2O (R01082, EC 4.2.1.2). Catalysed by fumarate hydratase, class II: fumC (PZB74_08835).
Ethanol <=> Acetaldehyde. Ethanol + NADP+ <=> Acetaldehyde + NADPH + H+ (R00746, EC 1.1.1.2). Catalysed by alcohol dehydrogenase (NADP+): PZB74_03935.
Acetaldehyde <=> Acetate. Acetaldehyde + NAD+ + H2O <=> Acetate + NADH + H+ (R00710, EC 1.2.1.3). Catalysed by aldehyde dehydrogenase (NAD+): PZB74_01085, PZB74_14470.
Ethanol <=> Acetaldehyde. Ethanol + NAD+ <=> Acetaldehyde + NADH + H+ (R00754, EC 1.1.1.1). Catalysed by alcohol dehydrogenase: PZB74_17005.
(R)-S-Lactoylglutathione => (R)-Lactate. (R)-S-Lactoylglutathione + H2O <=> Glutathione + (R)-Lactate (R01736, EC 3.1.2.6). Catalysed by hydroxyacylglutathione hydrolase: PZB74_06125, PZB74_19605.
(R)-Lactaldehyde <=> Methylglyoxal. (R)-Lactaldehyde + NAD+ <=> Methylglyoxal + NADH + H+ (R02527, EC 1.1.1.79). Catalysed by glyoxylate/hydroxypyruvate reductase: PZB74_18520.
(R)-S-Lactoylglutathione <=> Methylglyoxal. (R)-S-Lactoylglutathione <=> Glutathione + Methylglyoxal (R02530, EC 4.4.1.5). Catalysed by lactoylglutathione lyase: PZB74_00945, PZB74_13970.

Modules complete in this genome
Phosphate acetyltransferase-acetate kinase pathway, acetyl-CoA => acetate (M00579)
CAM (Crassulacean acid metabolism), dark (M00168)
Pyruvate oxidation, pyruvate => acetyl-CoA (M00307)
